Nitrogen metabolism in Citrus x clementina

Class: Energy metabolism. Proteins placed by automatic annotation (unreviewed entries).

Other members. Genes: CICLE_v10004137mg (V4RJS5)
